Propanoate degradation in Marinifilum flexuosum

Class: Organic acid metabolism. Proteins placed by automatic annotation (unreviewed entries).

Member: aconitate hydratase (EC 4.2.1.3); 2-methylisocitrate dehydratase (EC 4.2.1.99). Genes: BXY64_3938 (A0A419WNC9)
  citrate = D-threo-isocitrate [RHEA:10336]
  (2S,3R)-3-hydroxybutane-1,2,3-tricarboxylate = 2-methyl-cis-aconitate + H2O [RHEA:17941]
